A KEGG organism pathway
Organism: Janthinobacterium tructae (Prokaryotes > Bacteria > Betaproteobacteria > Janthinobacterium)
Genes are placed on KEGG's reference pathway by orthology. The organism may not use every step.

[Reactions]
  (2E)-3-[(3aS,4S,5R,7aS)-5-Hydroxy-7a-methyl-1-oxooctahydro-1H-inden-4-yl]prop-2-enoyl-CoA => 3-[(3aS,4S,5R,7aS)-5-Hydroxy-7a-methyl-1-oxooctahydro-1H-inden-4-yl]-3-hydroxypropanoyl-CoA. (2E)-3-[(3aS,4S,5R,7aS)-5-Hydroxy-7a-methyl-1-oxooctahydro-1H-inden-4-yl]prop-2-enoyl-CoA + H2O <=> 3-[(3aS,4S,5R,7aS)-5-Hydroxy-7a-methyl-1-oxooctahydro-1H-inden-4-yl]-3-hydroxypropanoyl-CoA (R13477, EC 4.2.1.-). Catalysed by enoyl-CoA hydratase: FJQ89_08385.
  3-[(3aS,4S,5R,7aS)-5-Hydroxy-7a-methyl-1-oxooctahydro-1H-inden-4-yl]-3-oxopropanoyl-CoA => Acetyl-CoA + (3aS,4S,5R,7aS)-5-Hydroxy-7a-methyl-1-oxooctahydro-1H-indene-4-carboxyl-CoA. 3-[(3aS,4S,5R,7aS)-5-Hydroxy-7a-methyl-1-oxooctahydro-1H-inden-4-yl]-3-oxopropanoyl-CoA + CoA <=> (3aS,4S,5R,7aS)-5-Hydroxy-7a-methyl-1-oxooctahydro-1H-indene-4-carboxyl-CoA + Acetyl-CoA (R13479, EC 2.3.1.16). Catalysed by acetyl-CoA acyltransferase: FJQ89_05390, FJQ89_20825.
  9-Carboxy-6-methyl-3,7-dioxononanoyl-CoA => Acetyl-CoA + 7-Carboxy-4-methyl-5-oxoheptanoyl-CoA. 9-Carboxy-6-methyl-3,7-dioxononanoyl-CoA + CoA <=> 7-Carboxy-4-methyl-5-oxoheptanoyl-CoA + Acetyl-CoA (R13483, EC 2.3.1.16). Catalysed by acetyl-CoA acyltransferase: FJQ89_05390, FJQ89_20825.
  3,24-Dioxocholest-4-en-26-oyl-CoA => Propanoyl-CoA + 3-Oxochol-4-en-24-oyl-CoA. 3,24-Dioxocholest-4-en-26-oyl-CoA + CoA <=> 3-Oxochol-4-en-24-oyl-CoA + Propanoyl-CoA (R13467, EC 2.3.1.16). Catalysed by acetyl-CoA acyltransferase: FJQ89_05390, FJQ89_20825.
  3,22-Dioxochol-4-en-24-oyl-CoA => Acetyl-CoA + 3-Oxopregnene-20-carboxyl-CoA. 3,22-Dioxochol-4-en-24-oyl-CoA + CoA <=> 3-Oxopregnene-20-carboxyl-CoA + Acetyl-CoA (R13471, EC 2.3.1.16). Catalysed by acetyl-CoA acyltransferase: FJQ89_05390, FJQ89_20825.

Name of this pathway: Steroid degradation - Janthinobacterium tructae
KEGG pathway jas00984
Class: Metabolism > Xenobiotics biodegradation and metabolism
